ADP-L-glycero-beta-D-manno-heptose biosynthesis in Chitinibacter fontanus

Class: Nucleotide-sugar biosynthesis. Proteins placed by automatic annotation (unreviewed entries).

Sub-pathway: ADP-L-glycero-beta-D-manno-heptose from D-glycero-beta-D-manno-heptose 7-phosphate
Step 4 of 4: ADP-glyceromanno-heptose 6-epimerase (EC 5.1.3.20). Genes: rfaD (HZU75_16220, A0A7D5VCL2)
  ADP-D-glycero-beta-D-manno-heptose = ADP-L-glycero-beta-D-manno-heptose [RHEA:17577]
